Membrane bioenergetics in Mycobacterium bacteremicum DSM 45578
Subsystem of EMBL GEMs Mycobacterium bacteremicum DSM 45578, a genome-scale metabolic model of Mycobacterium bacteremicum DSM 45578. It holds 3 reactions and 3 genes.
The model file names no subsystems; reactions are grouped by the subsystem or pathway that their identifiers have in BiGG, VMH, KEGG or MetaCyc, so a group may be only a fragment of its pathway.

reaction | equation | compartment | EC | gene rule | PMID
FMN reductase  NADPH dependent | FMN + H+ + Nicotinamide adenine dinucleotide phosphate - reduced -> Nicotinamide adenine dinucleotide phosphate + Flavin mononucleotide reduced | cytosol | - | WP_083062190.1 | -
NADH dehydrogenase  Menaquinone 7  no proton | H+ + Nicotinamide adenine dinucleotide - reduced + Menaquinone 7 -> Nicotinamide adenine dinucleotide + Menaquinol 7 | cytosol | - | WP_083060518.1 or WP_083061178.1 | -
Nitrate reductase | 2 H+ [cytosol] + Nitrate [cytosol] + Menaquinol 7 [cytosol] -> H2O [cytosol] + Nitrite [cytosol] + 2 H+ [extracellular space] + Menaquinone 7 [cytosol] | several | - | - | -

Genes: WP_083062190.1, WP_083060518.1, WP_083061178.1